Cholesterol biosynthesis in Nothoprocta pentlandii

Class: Steroid biosynthesis. Proteins placed by automatic annotation (unreviewed entries).

Member: Delta(14)-sterol reductase (EC 1.3.1.70). Genes: Lbr (NOTPEN_R07421, A0A7K6ZQJ8)
  4,4-dimethyl-5alpha-cholesta-8,24-dien-3beta-ol + NADP(+) = 4,4-dimethyl-5alpha-cholesta-8,14,24-trien-3beta-ol + NADPH + H(+) [RHEA:18561]
  4,4-dimethyl-8,14-cholestadien-3beta-ol + NADPH + H(+) = 4,4-dimethyl-5alpha-cholest-8-en-3beta-ol + NADP(+) [RHEA:46812]
  5alpha-cholest-8,14-dien-3beta-ol + NADPH + H(+) = 5alpha-cholest-8-en-3beta-ol + NADP(+) [RHEA:46456]
Member: 7-dehydrocholesterol reductase (EC 1.3.1.21). Genes: Dhcr7 (NOTPEN_R01599, A0A7K6ZI34)
  cholesterol + NADP(+) = 7-dehydrocholesterol + NADPH + H(+) [RHEA:23984]
  7-dehydrodesmosterol + NADPH + H(+) = desmosterol + NADP(+) [RHEA:46740]
